CMP-3-deoxy-D-manno-octulosonate biosynthesis in Pseudomonas cavernae

Class: Nucleotide-sugar biosynthesis. Proteins placed by automatic annotation (unreviewed entries).

Sub-pathway: CMP-3-deoxy-D-manno-octulosonate from 3-deoxy-D-manno-octulosonate and CTP
Step 1 of 1: 3-deoxy-manno-octulosonate cytidylyltransferase (EC 2.7.7.38). Genes: kdsB (D3880_14095, A0A385Z2V0)
  3-deoxy-alpha-D-manno-oct-2-ulosonate + CTP = CMP-3-deoxy-beta-D-manno-octulosonate + diphosphate [RHEA:23448]
